KDO(2)-lipid A biosynthesis in Paraburkholderia phytofirmans PsJN

Class: Glycolipid biosynthesis. Proteins placed by automatic annotation (unreviewed entries).

Other members. Genes: acpP (Bphyt_2909, B2SZW2)
